Organism: Helicobacter cinaedi CCUG 18818 = ATCC BAA-847
Category: Metabolite Pathway / Metabolic
Propagated by homology from SMP0002071

Description
E. coli lipid A is synthesized on the cytoplasmic surface of the inner membrane. The pathway can start from the fructose 6-phosphate that is either produced in the glycolysis and pyruvate dehydrogenase or be obtained from the interaction with D-fructose interacting with a mannose PTS permease. Fructose 6-phosphate interacts with L-glutamine through a D-fructose-6-phosphate aminotransferase resulting into a L-glutamic acid and a glucosamine 6-phosphate. The latter compound is isomerized through a phosphoglucosamine mutase resulting a glucosamine 1-phosphate. This compound is acetylated, interacting with acetyl-CoA through a bifunctional protein glmU resulting in a Coenzyme A, hydrogen ion and N-acetyl-glucosamine 1-phosphate. This compound interact with UTP and hydrogen ion through the bifunctional protein glmU resulting in a pyrophosphate and a UDP-N-acetylglucosamine. This compound interacts with (3R)-3-hydroxymyristoyl-[acp] through an UDP-N-acetylglucosamine acyltransferase resulting in a holo-[acp] and a UDP-3-O[(3R)-3-hydroxymyristoyl]-N-acetyl-alpha-D-glucosamine. This compound interacts with water through UDP-3-O-acyl-N-acetylglucosamine deacetylase resulting in an acetic acid and UDP-3-O-(3-hydroxymyristoyl)-α-D-glucosamine. The latter compound interacts with (3R)-3-hydroxymyristoyl-[acp] through UDP-3-O-(R-3-hydroxymyristoyl)-glucosamine N-acyltransferase releasing a hydrogen ion, a holo-acp and UDP-2-N,3-O-bis[(3R)-3-hydroxytetradecanoyl]-α-D-glucosamine. The latter compound is hydrolase by interacting with water and a UDP-2,3-diacylglucosamine hydrolase resulting in UMP, hydrogen ion and 2,3-bis[(3R)-3-hydroxymyristoyl]-α-D-glucosaminyl 1-phosphate. This last compound then interacts with a UDP-2-N,3-O-bis[(3R)-3-hydroxytetradecanoyl]-α-D-glucosamine through a lipid A disaccharide synthase resulting in a release of UDP, hydrogen ion and a lipid A disaccharide. The lipid A disaccharide is phosphorylated by an ATP mediated tetraacyldisaccharide 4'-kinase resulting in the release of hydrogen ion and lipid IVA. A D-ribulose 5-phosphate is isomerized with D-arabinose 5-phosphate isomerase 2 to result in a D-arabinose 5-phosphate. This compounds interacts with water and phosphoenolpyruvic acid through a 3-deoxy-D-manno-octulosonate 8-phosphate synthase resulting in the release of phosphate and 3-deoxy-D-manno-octulosonate 8-phosphate. This compound interacts with water through a 3-deoxy-D-manno-octulosonate 8-phosphate phosphatase thus releasing a phosphate and a 3-deoxy-D-manno-octulosonate. The latter compound interacts with CTP through a 3-deoxy-D-manno-octulosonate cytidylyltransferase resulting in a pyrophosphate and CMP-3-deoxy-α-D-manno-octulosonate. CMP-3-deoxy-α-D-manno-octulosonate and lipid IVA interact with each other through a KDO transferase resulting in CMP, hydrogen ion and alpha-Kdo-(2-->6)-lipid IVA. The latter compound reacts with CMP-3-deoxy-α-D-manno-octulosonate through a KDO transferase resulting in a CMP, hydrogen ion, and a a-Kdo-(2->4)-a-Kdo-(2->6)-lipid IVA. The latter compound can either react with a palmitoleoyl-acp through a palmitoleoyl acyltransferase resulting in the release of a holo-acyl carriere protein and a Kdo2-palmitoleoyl-lipid IVa which in turn reacts with a myristoyl-acp through a myristoyl-acp dependent acyltransferase resulting in a release of a holo-acp and a Kdo2-lipid A, cold adapted, or it can interact with a dodecanoyl-[acp] lauroyl acyltransferase resulting in a holo-[acp] and a (KDO)2-(lauroyl)-lipid IVA. The latter compound reacts with a myristoyl-[acp] through a myristoyl-acyl carrier protein (ACP)-dependent acyltransferase resulting in a holo-[acp], (KDO)2-lipid A. The latter compound reacts with ADP-L-glycero-beta-D-manno-heptose through ADP-heptose:LPS heptosyltransferase I resulting hydrogen ion, ADP, heptosyl-KDO2-lipid A. The latter compound interacts with ADP-L-glycero-beta-D-manno-heptose through ADP-heptose:LPS heptosyltransferase II resulting in ADP, hydrogen ion and (heptosyl)2-Kdo2-lipid A. The latter compound UDP-glucose interacts with (heptosyl)2-Kdo2-lipid A resulting in UDP, hydrogen ion and glucosyl-(heptosyl)2-Kdo2-lipid A. Glucosyl-(heptosyl)2-Kdo2-lipid A (Escherichia coli) is phosphorylated through an ATP-mediated lipopolysaccharide core heptose (I) kinase resulting in ADP, hydrogen ion and glucosyl-(heptosyl)2-Kdo2-lipid A-phosphate. The latter compound interacts with ADP-L-glycero-beta-D-manno-heptose through a lipopolysaccharide core heptosyl transferase III resulting in ADP, hydrogen ion, and glucosyl-(heptosyl)3-Kdo2-lipid A-phosphate. The latter compound is phosphorylated through an ATP-driven lipopolysaccharide core heptose (II) kinase resulting in ADP, hydrogen ion and glucosyl-(heptosyl)3-Kdo2-lipid A-bisphosphate. The latter compound interacts with UDP-alpha-D-galactose through a UDP-D-galactose:(glucosyl)lipopolysaccharide-1,6-D-galactosyltransferase resulting in a UDP, a hydrogen ion and a galactosyl-glucosyl-(heptosyl)3-Kdo2-lipid A-bisphosphate. The latter compound interacts with UDP-glucose through a (glucosyl)LPS α-1,3-glucosyltransferase resulting in a hydrogen ion, a UDP and galactosyl-(glucosyl)2-(heptosyl)3-Kdo2-lipid A-bisphosphate. This compound then interacts with UDP-glucose through a UDP-glucose:(glucosyl)LPS α-1,2-glucosyltransferase resulting in UDP, a hydrogen ion and galactosyl-(glucosyl)3-(heptosyl)3-Kdo2-lipid A-bisphosphate. This compound then interacts with ADP-L-glycero-beta-D-manno-heptose through a lipopolysaccharide core biosynthesis; heptosyl transferase IV; probably hexose transferase resulting in a Lipid A-core. A lipid A-core is then exported into the periplasmic space by a lipopolysaccharide ABC transporter. The lipid A-core is then flipped to the outer surface of the inner membrane by the ATP-binding cassette (ABC) transporter, MsbA. An additional integral membrane protein, YhjD, has recently been implicated in LPS export across the IM. The smallest LPS derivative that supports viability in E. coli is lipid IVA. However, it requires mutations in either MsbA or YhjD, to suppress the normally lethal consequence of an incomplete lipid A . Recent studies with deletion mutants implicate the periplasmic protein LptA, the cytosolic protein LptB, and the IM proteins LptC, LptF, and LptG in the subsequent transport of nascent LPS to the outer membrane (OM), where the LptD/LptE complex flips LPS to the outer surface.

Reactions among these elements
1. lipid A disaccharide 	 + Adenosine triphosphate => Adenosine diphosphate + Hydrogen Ion + lipid IVA; enzyme: tetraacyldisaccharide 4'-kinase
2. Glucosamine 6-phosphate <=> Glucosamine-1P; enzyme: phosphoglucosamine mutase
3. UDP-3-O-[(3R)-3-hydroxymyristoyl]-N-acetyl-α-D-glucosamine + Water => Acetic acid + UDP-3-O-(3-hydroxymyristoyl)-α-D-glucosamine; enzyme: UDP-3-O-acyl-N-acetylglucosamine deacetylase

Compounds and other labels in the diagram
(3R)-3-hydroxymyristoyl-[acp] ; (heptosyl)2-Kdo2-lipid A; (KDO)2-(lauroyl)-lipid IVA; (KDO)2-lipid A; 2,3-bis[(3R)-3-hydroxymyristoyl]-α-D-glucosaminyl 1-phosphate; 3-deoxy-D-manno-octulosonate; 3-deoxy-D-manno-octulosonate 8-phosphate 	; a-Kdo-(2->4)-a-Kdo-(2->6)-lipid IVA; ABC Transporter; Acetic acid; Acetyl-CoA; Adenosine diphosphate; Adenosine triphosphate; ADP-L-glycero-β-D-manno-heptose; a holo-[acyl-carrier protein]; a palmitoleoyl-[acp] ; CMP-3-deoxy-α-D-manno-octulosonate 	; Cobalt; Coenzyme A; Cytidine monophosphate; Cytidine triphosphate; D-Arabinose 5-phosphate; D-Fructose; D-Ribulose 5-phosphate; dodecanoyl-[acp] ; Fructose 6-phosphate; galactosyl-(glucosyl)2-(heptosyl)3-Kdo2-lipid A-bisphosphate 	; galactosyl-(glucosyl)3-(heptosyl)3-Kdo2-lipid A-bisphosphate 	; galactosyl-glucosyl-(heptosyl)3-Kdo2-lipid A-bisphosphate 	; Glucosamine-1P; Glucosamine 6-phosphate; glucosyl-(heptosyl)2-Kdo2-lipid A; glucosyl-(heptosyl)2-Kdo2-lipid A-phosphate; glucosyl-(heptosyl)3-Kdo2-lipid A-bisphosphate 	; glucosyl-(heptosyl)3-Kdo2-lipid A-phosphate; heptosyl-Kdo2-lipid A; Hydrogen Ion; KDO2-(palmitoleoyl)-lipid IVA; KDO2-lipid A, cold adapted; L-Glutamic acid; L-Glutamine;  lipid A-core; lipid A disaccharide 	; lipid IVA; Magnesium;  myristoyl-[acp]; N-Acetyl-glucosamine 1-phosphate; Phosphate; Phosphoenolpyruvic acid; Protein; Pyrophosphate; UDP-2-N,3-O-bis[(3R)-3-hydroxytetradecanoyl]-α-D-glucosamine; UDP-3-O-(3-hydroxymyristoyl)-α-D-glucosamine; UDP-3-O-[(3R)-3-hydroxymyristoyl]-N-acetyl-α-D-glucosamine; UDP-3-O-acyl-N-acetylglucosamine deacetylase; UDP-α-D-galactose; Uridine 5'-monophosphate; Uridine diphosphate-N-acetylglucosamine; Uridine diphosphate glucose; Uridine triphosphate; Water; α-Kdo-(2→6)-lipid IVA

Pathway: Lipopolysaccharide Biosynthesis III (SMP0479098)